UDP-α-D-glucose biosynthesis I

Organism: Rhodobacter sphaeroides 2.4.1
Source: GCF_000012905Cyc 28.1 (computationally predicted pathway/genome database)

Reaction steps:
1. D-glucopyranose 6-phosphate <=> α-D-glucopyranose 1-phosphate (EC 5.4.2.2; PHOSPHOGLUCMUT-RXN)
   enzyme: phosphoglucomutase, encoded by pgm (RSP_2883)
   enzyme: phosphoglucomutase/phosphomannomutase, encoded by noeK (RSP_4052)
2. α-D-glucopyranose 1-phosphate + UTP + H+ => UDP-α-D-glucose + diphosphate (EC 2.7.7.64, 2.7.7.9; GLUC1PURIDYLTRANS-RXN)
   enzyme: UDP-glucose pyrophosphorylase, encoded by ugpG (RSP_2565), galU (RSP_1159)

Genes (4): pgm, noeK, ugpG, galU

Identifier: PWY-7343
Synonyms: UDP-D-glucose biosynthesis I
Pathway class: UDP-sugar Biosynthesis
Part of: colanic acid building blocks biosynthesis
Evidence: computational
